Glycerol degradation via glycerol kinase pathway in Deinococcus cellulosilyticus NBRC 106333 = KACC 11606

Class: Polyol metabolism. Proteins placed by automatic annotation (unreviewed entries).

Sub-pathway: sn-glycerol 3-phosphate from glycerol
Step 1 of 1: glycerol kinase (EC 2.7.1.30). Genes: glpK (DC3_01760, A0A511MVW0)
  glycerol + ATP = sn-glycerol 3-phosphate + ADP + H(+) [RHEA:21644]
